# Dermacoccus nishinomiyaensis M25

Carbohydrate-active enzymes of this genome, by CAZy family (locus or protein name [GenBank protein]).
Taxonomy ID: 1274
Lineage: cellular organisms; Bacteria; Bacillati; Actinomycetota; Actinomycetes; Micrococcales; Dermacoccaceae; Dermacoccus
Glycoside Hydrolases (GH) in 12 proteins; GlycosylTransferases (GT) in 29 proteins; Carbohydrate Esterases (CE) in 1 proteins; Carbohydrate-Binding Modules (CBM) in 5 proteins

GH3 (1): HX89_10995 [AIF41379.1]
GH13 (3): HX89_04980 [AIF40408.1]; HX89_04985 [AIF40409.1]; HX89_05315 [AIF40460.1]
GH15 (1): HX89_07825 [AIF40865.1]
GH77 (1): HX89_06850 [AIF40701.1]
GHnc (2): HX89_05745 [AIF40524.1]; HX89_11680 [AIF41484.1]
GT2 (9): HX89_09310 [AIF41110.1]; HX89_10325 [AIF41273.1]; HX89_10350 [AIF41278.1]; HX89_10390 [AIF41285.1]; HX89_13240 [AIF41731.1]; HX89_08055 [AIF41871.1]; HX89_10290 [AIF41267.1]; HX89_10610 [AIF41315.1]; HX89_10665 [AIF41325.1]
GT4 (12): HX89_06780 [AIF40689.1]; HX89_07600 [AIF40826.1]; HX89_10600 [AIF41314.1]; HX89_10650 [AIF41322.1]; HX89_10685 [AIF41328.1]; HX89_10875 [AIF41359.1]; HX89_11825 [AIF41507.1]; HX89_08035 [AIF40901.1]; HX89_08050 [AIF40902.1]; HX89_10690 (fragment) [AIF41329.1]; HX89_10705 [AIF41331.1]; HX89_13580 [AIF41775.1]
GT20 (1): HX89_11695 [AIF41486.1]
GT28 (1): HX89_05930 [AIF40553.1]
GT39 (1): HX89_11350 [AIF41435.1]
GT51 (1): HX89_12835 [AIF41667.1]
GT119 (3): HX89_05925 [AIF40552.1]; HX89_09395 [AIF41125.1]; HX89_00780 [AIF39774.1]
GTnc (1): HX89_10365 [AIF41281.1]
CE14 (1): HX89_11065 [AIF41393.1]
CBM48+GH13 (4): HX89_04975 [AIF40407.1]; HX89_05000 [AIF40412.1]; HX89_06660 [AIF40674.1]; HX89_11940 [AIF41528.1]
CBM50 (1): HX89_10140 [AIF41245.1]